Pyrimidine metabolism - Streptomyces xiamenensis
KEGG pathway sxi00240
Organism: Streptomyces xiamenensis (Prokaryotes > Bacteria > Actinomycetota > Streptomyces)
Genes are placed on KEGG's reference pathway by orthology. The organism may not use every step.
Class: Metabolism > Nucleotide metabolism

Pyrimidine deoxyribonucleotide biosynthesis, UDP => dTTP (module M00938, complete in this genome):
(1) UDP => dUDP. dUDP + Thioredoxin disulfide + H2O <=> Thioredoxin + UDP (R02018, EC 1.17.4.1). Catalysed by ribonucleoside-diphosphate reductase alpha chain: SXIM_45600, SXIM_39790; ribonucleoside-diphosphate reductase beta chain: SXIM_39780.
(2) dUDP <=> dUTP. ATP + dUDP <=> ADP + dUTP (R02331, EC 2.7.4.6). Catalysed by nucleoside-diphosphate kinase: SXIM_15480.
(3) dUTP => dUMP. dUTP + H2O <=> dUMP + Diphosphate (R02100, EC 3.6.1.23). Catalysed by dUTP diphosphatase: SXIM_45940.
(4) dUMP => dTMP. 5,10-Methylenetetrahydrofolate + dUMP + NADPH + H+ <=> Tetrahydrofolate + dTMP + NADP+ (R06613, EC 2.1.1.148). Catalysed by thymidylate synthase (FAD): SXIM_45010.
(5) dTMP => dTDP. ATP + dTMP <=> ADP + dTDP (R02094, EC 2.7.4.9). Catalysed by dTMP kinase: SXIM_24280.
(6) dTDP <=> dTTP. ATP + dTDP <=> ADP + dTTP (R02093, EC 2.7.4.6). Catalysed by nucleoside-diphosphate kinase: SXIM_15480.

Pyrimidine ribonucleotide biosynthesis, UMP => UDP/UTP,CDP/CTP (module M00052, complete in this genome):
(1) UMP <=> UDP. ATP + UMP <=> ADP + UDP (R00158, EC 2.7.4.22). Catalysed by uridylate kinase: SXIM_44240.
(2) UDP <=> UTP. ATP + UDP <=> ADP + UTP (R00156, EC 2.7.4.6). Catalysed by nucleoside-diphosphate kinase: SXIM_15480.
(3) UTP => CTP. ATP + UTP + Ammonia <=> ADP + Orthophosphate + CTP (R00571, EC 6.3.4.2). Catalysed by CTP synthase: SXIM_07660. Alternatively: ATP + UTP + L-Glutamine + H2O <=> ADP + Orthophosphate + CTP + L-Glutamate (R00573, EC 6.3.4.2). Catalysed by CTP synthase: SXIM_07660.
(4) CTP <=> CDP. ATP + CDP <=> ADP + CTP (R00570, EC 2.7.4.6). Catalysed by nucleoside-diphosphate kinase: SXIM_15480.

Deoxyribonucleotide biosynthesis, ADP/GDP/CDP/UDP => dATP/dGTP/dCTP/dUTP (module M00053, complete in this genome):
(1) ADP => dADP. dADP + Thioredoxin disulfide + H2O <=> Thioredoxin + ADP (R02017, EC 1.17.4.1). Catalysed by ribonucleoside-diphosphate reductase alpha chain: SXIM_45600, SXIM_39790; ribonucleoside-diphosphate reductase beta chain: SXIM_39780.
(2) dADP => dATP. ATP + dADP <=> ADP + dATP (R01137, EC 2.7.4.6). Catalysed by nucleoside-diphosphate kinase: SXIM_15480.
(3) New starting compound: GDP => dGDP. dGDP + Thioredoxin disulfide + H2O <=> GDP + Thioredoxin (R02019, EC 1.17.4.1). Catalysed by ribonucleoside-diphosphate reductase alpha chain: SXIM_45600, SXIM_39790; ribonucleoside-diphosphate reductase beta chain: SXIM_39780.
(4) dGDP => dGTP. ATP + dGDP <=> ADP + dGTP (R01857, EC 2.7.4.6). Catalysed by nucleoside-diphosphate kinase: SXIM_15480.
(5) New starting compound: CDP => dCDP. dCDP + Thioredoxin disulfide + H2O <=> Thioredoxin + CDP (R02024, EC 1.17.4.1). Catalysed by ribonucleoside-diphosphate reductase alpha chain: SXIM_45600, SXIM_39790; ribonucleoside-diphosphate reductase beta chain: SXIM_39780.
(6) dCDP <=> dCTP. ATP + dCDP <=> ADP + dCTP (R02326, EC 2.7.4.6). Catalysed by nucleoside-diphosphate kinase: SXIM_15480.
(7) New starting compound: UDP => dUDP. Reaction R02018 (SXIM_45600, SXIM_39790, SXIM_39780), as in step 1 of module M00938.
(8) dUDP <=> dUTP. Reaction R02331 (SXIM_15480), as in step 2 of module M00938.

De novo pyrimidine biosynthesis, glutamine (+ PRPP) => UMP (module M00051, partly present):
(1) L-Glutamine => Carbamoyl phosphate. 2 ATP + L-Glutamine + HCO3- + H2O <=> 2 ADP + Orthophosphate + L-Glutamate + Carbamoyl phosphate (R00575, EC 6.3.5.5). Catalysed by carbamoyl-phosphate synthase large subunit: SXIM_03390; carbamoyl-phosphate synthase small subunit: SXIM_03400.
(2) Carbamoyl phosphate => N-Carbamoyl-L-aspartate. Carbamoyl phosphate + L-Aspartate <=> Orthophosphate + N-Carbamoyl-L-aspartate (R01397, EC 2.1.3.2). Catalysed by aspartate carbamoyltransferase catalytic subunit: SXIM_03430.
(3) N-Carbamoyl-L-aspartate <=> (S)-Dihydroorotate. (S)-Dihydroorotate + H2O <=> N-Carbamoyl-L-aspartate (R01993, EC 3.5.2.3). Catalysed by dihydroorotase: SXIM_03420, SXIM_00840.
(4) (S)-Dihydroorotate <=> Orotate. (S)-Dihydroorotate + Quinone <=> Orotate + Hydroquinone (R01868, EC 1.3.5.2). Catalysed by dihydroorotate dehydrogenase: SXIM_03380.
(5) Orotate + 5-Phospho-alpha-D-ribose 1-diphosphate <=> Orotidine 5'-phosphate. Orotidine 5'-phosphate + Diphosphate <=> Orotate + 5-Phospho-alpha-D-ribose 1-diphosphate (R01870, EC 2.4.2.10). Catalysed by orotate phosphoribosyltransferase: SXIM_28780.
(6) Orotidine 5'-phosphate => UMP. Orotidine 5'-phosphate <=> UMP + CO2 (R00965, EC 4.1.1.23). Catalysed by orotidine-5'-phosphate decarboxylase: SXIM_03370.

Pyrimidine degradation, uracil => beta-alanine, thymine => 3-aminoisobutanoate (module M00046, partly present):
(1) Uracil <=> 5,6-Dihydrouracil. Reaction R00978 or R00977. No gene is listed for this step.
(2) 5,6-Dihydrouracil <=> 3-Ureidopropionate. 5,6-Dihydrouracil + H2O <=> 3-Ureidopropionate (R02269, EC 3.5.2.2). Catalysed by dihydropyrimidinase: SXIM_47440.
(3) 3-Ureidopropionate => beta-Alanine. 3-Ureidopropionate + H2O <=> beta-Alanine + CO2 + Ammonia (R00905, EC 3.5.1.6). Catalysed by beta-ureidopropionase: SXIM_47870; beta-ureidopropionase / N-carbamoyl-L-amino-acid hydrolase: SXIM_18600, SXIM_51530.
(4) New starting compound: Thymine <=> (R)-5,6-Dihydrothymine. Reaction R01415 or R11026. No gene is listed for this step.
(5) (R)-5,6-Dihydrothymine <=> (R)-3-Ureidoisobutyrate. (R)-5,6-Dihydrothymine + H2O <=> (R)-3-Ureidoisobutyrate (R03055, EC 3.5.2.2). Catalysed by dihydropyrimidinase: SXIM_47440.
(6) (R)-3-Ureidoisobutyrate => (R)-3-Amino-2-methylpropanoate. (R)-3-Ureidoisobutyrate + H2O <=> (R)-3-Amino-2-methylpropanoate + CO2 + Ammonia (R04666, EC 3.5.1.6). Catalysed by beta-ureidopropionase: SXIM_47870; beta-ureidopropionase / N-carbamoyl-L-amino-acid hydrolase: SXIM_18600, SXIM_51530.

Further reactions:
* 3-Oxopropanoate => 3-Hydroxypropanoate. 3-Hydroxypropanoate + NADP+ <=> 3-Oxopropanoate + NADPH + H+ (R09289, EC 1.1.1.-). Catalysed by 3-hydroxypropanoate dehydrogenase: SXIM_36650.
* Uracil => UMP. UMP + Diphosphate <=> Uracil + 5-Phospho-alpha-D-ribose 1-diphosphate (R00966, EC 2.4.2.9). Catalysed by uracil phosphoribosyltransferase: SXIM_25690; pyrimidine operon attenuation protein / uracil phosphoribosyltransferase: SXIM_03440.
* UMP => Uridine. UMP + H2O <=> Uridine + Orthophosphate (R00963, EC 3.1.3.5). Catalysed by 5'-nucleotidase: SXIM_31030; 5'-nucleotidase: SXIM_39160.
* Uridine => UMP. ATP + Uridine <=> ADP + UMP (R00964, EC 2.7.1.48). Catalysed by uridine kinase: SXIM_34990.
* Uridine => UMP. UTP + Uridine <=> UDP + UMP (R00967). Catalysed by uridine kinase: SXIM_34990.
* Uridine => UMP. GTP + Uridine <=> GDP + UMP (R00968, EC 2.7.1.48). Catalysed by uridine kinase: SXIM_34990.
* Uridine => UMP. ITP + Uridine <=> IDP + UMP (R00970). Catalysed by uridine kinase: SXIM_34990.
* Uridine => UMP. dGTP + Uridine <=> dGDP + UMP (R01880). Catalysed by uridine kinase: SXIM_34990.
* Uridine => UMP. dTTP + Uridine <=> dTDP + UMP (R02097). Catalysed by uridine kinase: SXIM_34990.
* Uridine => UMP. dCTP + Uridine <=> dCDP + UMP (R02327). Catalysed by uridine kinase: SXIM_34990.
* Uridine => UMP. dUTP + Uridine <=> dUDP + UMP (R02332). Catalysed by uridine kinase: SXIM_34990.
* dUMP => dUDP. ATP + dUMP <=> ADP + dUDP (R02098, EC 2.7.4.9). Catalysed by dTMP kinase: SXIM_24280.
* dUMP => Deoxyuridine. dUMP + H2O <=> Deoxyuridine + Orthophosphate (R02102, EC 3.1.3.5). Catalysed by 5'-nucleotidase: SXIM_31030; 5'-nucleotidase: SXIM_39160.
* Deoxyuridine => dUMP. ATP + Deoxyuridine <=> ADP + dUMP (R02099, EC 2.7.1.21). Catalysed by thymidine kinase: SXIM_45830.
* Deoxyuridine <=> Uracil. Deoxyuridine + Orthophosphate <=> Uracil + 2-Deoxy-D-ribose 1-phosphate (R02484, EC 2.4.2.4). Catalysed by thymidine phosphorylase: SXIM_34700.
* dTMP => Thymidine. dTMP + H2O <=> Thymidine + Orthophosphate (R01569, EC 3.1.3.5). Catalysed by 5'-nucleotidase: SXIM_31030; 5'-nucleotidase: SXIM_39160.
* Thymidine => dTMP. ATP + Thymidine <=> ADP + dTMP (R01567, EC 2.7.1.21). Catalysed by thymidine kinase: SXIM_45830.
* Thymidine <=> Thymine + 2-Deoxy-D-ribose 1-phosphate. Thymidine + Orthophosphate <=> Thymine + 2-Deoxy-D-ribose 1-phosphate (R01570, EC 2.4.2.4). Catalysed by thymidine phosphorylase: SXIM_34700.
* dTTP => dTMP. dTTP + H2O <=> dTMP + Diphosphate (R11323, EC 3.6.1.-). Catalysed by nucleoside triphosphate pyrophosphatase: SXIM_35240.
* UTP => UMP. UTP + H2O <=> UMP + Diphosphate (R00662, EC 3.6.1.-). Catalysed by nucleoside triphosphate pyrophosphatase: SXIM_35240.
* CTP => CMP. CTP + H2O <=> CMP + Diphosphate (R00515, EC 3.6.1.-). Catalysed by nucleoside triphosphate pyrophosphatase: SXIM_35240.
* Cytosine => Uracil. Cytosine + H2O <=> Uracil + Ammonia (R00974, EC 3.5.4.1). Catalysed by cytosine/creatinine deaminase: SXIM_21280.
* Cytidine => CMP. ATP + Cytidine <=> ADP + CMP (R00513, EC 2.7.1.48). Catalysed by uridine kinase: SXIM_34990.
* CMP => Cytidine. CMP + H2O <=> Cytidine + Orthophosphate (R00511, EC 3.1.3.5). Catalysed by 5'-nucleotidase: SXIM_31030; 5'-nucleotidase: SXIM_39160.
* Cytidine => CMP. UTP + Cytidine <=> UDP + CMP (R00516). Catalysed by uridine kinase: SXIM_34990.
* CMP <=> CDP. ATP + CMP <=> ADP + CDP (R00512, EC 2.7.4.25). Catalysed by CMP/dCMP kinase: SXIM_07560.
* dCMP => Deoxycytidine. dCMP + H2O <=> Deoxycytidine + Orthophosphate (R01664, EC 3.1.3.5). Catalysed by 5'-nucleotidase: SXIM_31030; 5'-nucleotidase: SXIM_39160.
* dCMP <=> dCDP. ATP + dCMP <=> ADP + dCDP (R01665, EC 2.7.4.25). Catalysed by CMP/dCMP kinase: SXIM_07560.
* 2'-Deoxy-5-hydroxymethylcytidine-5'-diphosphate => 2'-Deoxy-5-hydroxymethylcytidine-5'-triphosphate. 2'-Deoxy-5-hydroxymethylcytidine-5'-diphosphate + ATP <=> 2'-Deoxy-5-hydroxymethylcytidine-5'-triphosphate + ADP (R00139, EC 2.7.4.6). Catalysed by nucleoside-diphosphate kinase: SXIM_15480.
* Deoxycytidine => Deoxyuridine. Deoxycytidine + H2O <=> Deoxyuridine + Ammonia (R02485, EC 3.5.4.5). Catalysed by cytidine deaminase: SXIM_34690, SXIM_36490.
* dCTP => dUTP. dCTP + H2O <=> dUTP + Ammonia (R02325, EC 3.5.4.13). Catalysed by dCTP deaminase: SXIM_00750, SXIM_00760, SXIM_28480.
* Cytidine => CMP. GTP + Cytidine <=> GDP + CMP (R00517, EC 2.7.1.48). Catalysed by uridine kinase: SXIM_34990.
* Cytidine => CMP. dATP + Cytidine <=> dADP + CMP (R01548). Catalysed by uridine kinase: SXIM_34990.
* Cytidine => Uridine. Cytidine + H2O <=> Uridine + Ammonia (R01878, EC 3.5.4.5). Catalysed by cytidine deaminase: SXIM_34690, SXIM_36490.
* Cytidine => CMP. dGTP + Cytidine <=> dGDP + CMP (R02091). Catalysed by uridine kinase: SXIM_34990.
* Cytidine => CMP. dCTP + Cytidine <=> dCDP + CMP (R02371). Catalysed by uridine kinase: SXIM_34990.
* Cytidine => CMP. dUTP + Cytidine <=> dUDP + CMP (R02372). Catalysed by uridine kinase: SXIM_34990.
* 5-Methylcytosine => Thymine. 5-Methylcytosine + H2O <=> Thymine + Ammonia (R01411, EC 3.5.4.1). Catalysed by cytosine/creatinine deaminase: SXIM_21280.
* 2',3'-Cyclic UMP => 3'-UMP. 2',3'-Cyclic UMP + H2O <=> 3'-UMP (R03538, EC 3.1.4.16). Catalysed by 2',3'-cyclic-nucleotide 2'-phosphodiesterase / 3'-nucleotidase: SXIM_37390.
* 3'-UMP => Uridine. 3'-UMP + H2O <=> Uridine + Orthophosphate (R01877, EC 3.1.3.6). Catalysed by 2',3'-cyclic-nucleotide 2'-phosphodiesterase / 3'-nucleotidase: SXIM_37390.
* 2',3'-Cyclic CMP => 3'-CMP. 2',3'-Cyclic CMP + H2O <=> 3'-CMP (R03929, EC 3.1.4.16). Catalysed by 2',3'-cyclic-nucleotide 2'-phosphodiesterase / 3'-nucleotidase: SXIM_37390.
* 3'-CMP => Cytidine. 3'-CMP + H2O <=> Cytidine + Orthophosphate (R02370, EC 3.1.3.6). Catalysed by 2',3'-cyclic-nucleotide 2'-phosphodiesterase / 3'-nucleotidase: SXIM_37390.

Compounds on the reference map, across all species:
UDP; DNA; RNA; CMP; CTP; L-Glutamine; UTP; Urea; beta-Alanine; UMP; Uracil; CDP; 5-Phospho-alpha-D-ribose 1-diphosphate; Carbamoyl phosphate; Thymine; Thymidine; 3-Oxopropanoate; dCMP; Orotate; Uridine; (S)-Dihydroorotate; dTDP; dTMP; dUMP; Cytosine; Malonate; 5,6-Dihydrouracil; N-Carbamoyl-L-aspartate; dCTP; dTTP; dUTP; Cytidine; Deoxyuridine; 2-Deoxy-D-ribose 1-phosphate; dCDP; Barbiturate; Deoxycytidine; 3',5'-Cyclic CMP; 3-Hydroxypropanoate; Orotidine 5'-phosphate; Pseudouridine 5'-phosphate; (R)-3-Amino-2-methylpropanoate; dUDP; 3'-UMP; Carbamate; Pseudouridine; Methylmalonate; 2',3'-Cyclic CMP; 2',3'-Cyclic UMP; 5-Methylcytosine; 3-Ureidopropionate; 5-Hydroxymethyldeoxycytidylate; 5-Methylbarbiturate; 3'-CMP; P1,P4-Bis(5'-uridyl) tetraphosphate; 2'-Deoxy-5-hydroxymethylcytidine-5'-diphosphate; 2'-Deoxy-5-hydroxymethylcytidine-5'-triphosphate; 3-Oxo-3-ureidopropanoate; (Z)-3-Ureidoacrylate peracid; (Z)-3-Peroxyaminoacrylate; Aminoacrylate; Ureidoacrylate; 3-Oxo-3-ureidoisobutyrate; (R)-5,6-Dihydrothymine; (R)-3-Ureidoisobutyrate; 3',5'-Cyclic UMP

Modules complete in this genome:
* Pyrimidine ribonucleotide biosynthesis, UMP => UDP/UTP,CDP/CTP (M00052)
* Deoxyribonucleotide biosynthesis, ADP/GDP/CDP/UDP => dATP/dGTP/dCTP/dUTP (M00053)
* Pyrimidine deoxyribonucleotide biosynthesis, UDP => dTTP (M00938)

Related pathways:
* Pentose phosphate pathway; Arginine biosynthesis; Alanine, aspartate and glutamate metabolism; Valine, leucine and isoleucine degradation; beta-Alanine metabolism
